Cell cycle organisation > mitosis and meiosis > chromosome segregation > centromere assembly and maintenance > chromosome passenger complex (CPC) > kinase component beta-AURORA
Quercus lobata, MapMan bin assignment (PLAZA 5.0)

Identifier: 13.3.2.2.1.1
Parent bin: Cell cycle organisation > mitosis and meiosis > chromosome segregation > centromere assembly and maintenance > chromosome passenger complex (CPC)

Genes assigned to this bin (2):
- AUR3 (ataurora3)
- LOC115991723 (serine/threonine-protein kinase Aurora-3-like)
